Lyases: carbon-sulfur lyases (EC 4.4) in the metabolic network rhea_CHICK of Gallus gallus (Chicken)

- holocytochrome-c synthase: apo-[cytochrome c] + heme b <=> holo-[cytochrome c] [generic compartment 1]. Genes: HCCS. EC 4.4.1.17
